# Purine metabolism - Bacillus subtilis subsp. subtilis 168
KEGG pathway bsu00230
Organism: Bacillus subtilis subsp. subtilis 168 (Prokaryotes > Bacteria > Bacilli > Bacillus)
Class: Metabolism > Nucleotide metabolism

[De novo purine biosynthesis, PRPP + glutamine => IMP (module M00048, complete in this genome)]
(1) 5-Phospho-alpha-D-ribose 1-diphosphate + L-Glutamine => 5-Phosphoribosylamine. 5-Phosphoribosylamine + Diphosphate + L-Glutamate <=> L-Glutamine + 5-Phospho-alpha-D-ribose 1-diphosphate + H2O (R01072, EC 2.4.2.14). Catalysed by amidophosphoribosyltransferase: purF (BSU06490).
(2) 5-Phosphoribosylamine => 5'-Phosphoribosylglycinamide. ATP + 5-Phosphoribosylamine + Glycine <=> ADP + Orthophosphate + 5'-Phosphoribosylglycinamide (R04144, EC 6.3.4.13). Catalysed by phosphoribosylamine---glycine ligase: purD (BSU06530).
(3) 5'-Phosphoribosylglycinamide => 5'-Phosphoribosyl-N-formylglycinamide. 10-Formyltetrahydrofolate + 5'-Phosphoribosylglycinamide <=> Tetrahydrofolate + 5'-Phosphoribosyl-N-formylglycinamide (R04325, EC 2.1.2.2). Catalysed by phosphoribosylglycinamide formyltransferase 1: purN (BSU06510). Alternatively: Formate + ATP + 5'-Phosphoribosylglycinamide <=> ADP + Orthophosphate + 5'-Phosphoribosyl-N-formylglycinamide (R06974, EC 6.3.1.21). Catalysed by phosphoribosylglycinamide formyltransferase 2: purT (BSU02230).
(4) 5'-Phosphoribosyl-N-formylglycinamide => 2-(Formamido)-N1-(5'-phosphoribosyl)acetamidine. ATP + 5'-Phosphoribosyl-N-formylglycinamide + L-Glutamine + H2O <=> ADP + Orthophosphate + 2-(Formamido)-N1-(5'-phosphoribosyl)acetamidine + L-Glutamate (R04463, EC 6.3.5.3). Catalysed by phosphoribosylformylglycinamidine synthase subunit PurS: purS (BSU06460); phosphoribosylformylglycinamidine synthase subunit PurQ / glutaminase: purQ (BSU06470); phosphoribosylformylglycinamidine synthase subunit PurL: purL (BSU06480).
(5) 2-(Formamido)-N1-(5'-phosphoribosyl)acetamidine => Aminoimidazole ribotide. ATP + 2-(Formamido)-N1-(5'-phosphoribosyl)acetamidine <=> ADP + Orthophosphate + Aminoimidazole ribotide (R04208, EC 6.3.3.1). Catalysed by phosphoribosylformylglycinamidine cyclo-ligase: purM (BSU06500).
(6) Aminoimidazole ribotide => 5-Carboxyamino-1-(5-phospho-D-ribosyl)imidazole. ATP + Aminoimidazole ribotide + HCO3- <=> ADP + Orthophosphate + 5-Carboxyamino-1-(5-phospho-D-ribosyl)imidazole (R07404, EC 6.3.4.18). Catalysed by 5-(carboxyamino)imidazole ribonucleotide synthase: purK (BSU06430).
(7) 5-Carboxyamino-1-(5-phospho-D-ribosyl)imidazole <=> 1-(5-Phospho-D-ribosyl)-5-amino-4-imidazolecarboxylate (R07405, EC 5.4.99.18). Catalysed by 5-(carboxyamino)imidazole ribonucleotide mutase: purE (BSU06420).
(8) 1-(5-Phospho-D-ribosyl)-5-amino-4-imidazolecarboxylate <=> 1-(5'-Phosphoribosyl)-5-amino-4-(N-succinocarboxamide)-imidazole. ATP + 1-(5-Phospho-D-ribosyl)-5-amino-4-imidazolecarboxylate + L-Aspartate <=> ADP + Orthophosphate + 1-(5'-Phosphoribosyl)-5-amino-4-(N-succinocarboxamide)-imidazole (R04591, EC 6.3.2.6). Catalysed by phosphoribosylaminoimidazole-succinocarboxamide synthase: purC (BSU06450).
(9) 1-(5'-Phosphoribosyl)-5-amino-4-(N-succinocarboxamide)-imidazole <=> 1-(5'-Phosphoribosyl)-5-amino-4-imidazolecarboxamide. 1-(5'-Phosphoribosyl)-5-amino-4-(N-succinocarboxamide)-imidazole <=> Fumarate + 1-(5'-Phosphoribosyl)-5-amino-4-imidazolecarboxamide (R04559, EC 4.3.2.2). Catalysed by adenylosuccinate lyase: purB (BSU06440).
(10) 1-(5'-Phosphoribosyl)-5-amino-4-imidazolecarboxamide => 1-(5'-Phosphoribosyl)-5-formamido-4-imidazolecarboxamide. 10-Formyltetrahydrofolate + 1-(5'-Phosphoribosyl)-5-amino-4-imidazolecarboxamide <=> Tetrahydrofolate + 1-(5'-Phosphoribosyl)-5-formamido-4-imidazolecarboxamide (R04560, EC 2.1.2.3). Catalysed by phosphoribosylaminoimidazolecarboxamide formyltransferase / IMP cyclohydrolase: purH (BSU06520).
(11) 1-(5'-Phosphoribosyl)-5-formamido-4-imidazolecarboxamide <=> IMP. IMP + H2O <=> 1-(5'-Phosphoribosyl)-5-formamido-4-imidazolecarboxamide (R01127, EC 3.5.4.10). Catalysed by phosphoribosylaminoimidazolecarboxamide formyltransferase / IMP cyclohydrolase: purH.

[Adenine ribonucleotide degradation, AMP => Urate (module M00958, complete in this genome)]
(1) AMP => IMP. Reaction R00181. No gene is listed for this step.
(2) IMP => Inosine. IMP + H2O <=> Inosine + Orthophosphate (R01126, EC 3.1.3.5). Catalysed by 2',3'-cyclic-nucleotide 2'-phosphodiesterase / 3'-nucleotidase / 5'-nucleotidase: yfkN (BSU07840).
(3) From the substrate of step 1: AMP => Adenosine. AMP + H2O <=> Adenosine + Orthophosphate (R00183, EC 3.1.3.5). Catalysed by 2',3'-cyclic-nucleotide 2'-phosphodiesterase / 3'-nucleotidase / 5'-nucleotidase: yfkN.
(4) Adenosine => Inosine. Adenosine + H2O <=> Inosine + Ammonia (R01560, EC 3.5.4.4). Catalysed by purine-nucleoside/S-methyl-5'-thioadenosine phosphorylase / adenosine deaminase: ylmD (BSU15370).
(5) Inosine <=> Hypoxanthine. Inosine + Orthophosphate <=> Hypoxanthine + alpha-D-Ribose 1-phosphate (R01863, EC 2.4.2.1). Catalysed by purine-nucleoside phosphorylase: pupG (BSU23490); purine-nucleoside phosphorylase: deoD (BSU19630); purine-nucleoside/S-methyl-5'-thioadenosine phosphorylase / adenosine deaminase: ylmD.
(6) Hypoxanthine => Xanthine. Hypoxanthine + NAD+ + H2O <=> Xanthine + NADH + H+ (R01768, EC 1.17.1.4). Catalysed by xanthine dehydrogenase molybdenum-binding subunit: pucD (BSU32480); xanthine dehydrogenase FAD-binding subunit: pucC (BSU32490); xanthine dehydrogenase iron-sulfur-binding subunit: pucE (BSU32470).
(7) Xanthine => Urate. Xanthine + NAD+ + H2O <=> Urate + NADH + H+ (R02103, EC 1.17.1.4). Catalysed by xanthine dehydrogenase molybdenum-binding subunit: pucD; xanthine dehydrogenase FAD-binding subunit: pucC; xanthine dehydrogenase iron-sulfur-binding subunit: pucE.

[Guanine ribonucleotide biosynthesis, IMP => GDP,GTP (module M00050, complete in this genome)]
(1) IMP => Xanthosine 5'-phosphate. IMP + NAD+ + H2O <=> Xanthosine 5'-phosphate + NADH + H+ (R01130, EC 1.1.1.205). Catalysed by IMP dehydrogenase: guaB (BSU00090).
(2) Xanthosine 5'-phosphate => GMP. ATP + Xanthosine 5'-phosphate + Ammonia <=> AMP + Diphosphate + GMP (R01230, EC 6.3.5.2). Catalysed by GMP synthase (glutamine-hydrolysing): guaA (BSU06360). Alternatively: ATP + Xanthosine 5'-phosphate + L-Glutamine + H2O <=> AMP + Diphosphate + GMP + L-Glutamate (R01231, EC 6.3.5.2). Catalysed by GMP synthase (glutamine-hydrolysing): guaA.
(3) GMP <=> GDP. ATP + GMP <=> ADP + GDP (R00332, EC 2.7.4.8). Catalysed by guanylate kinase: gmk (BSU15680).
(4) GDP <=> GTP. ATP + GDP <=> ADP + GTP (R00330, EC 2.7.4.6). Catalysed by nucleoside-diphosphate kinase: ndk (BSU22730).

[Adenine ribonucleotide biosynthesis, IMP => ADP,ATP (module M00049, complete in this genome)]
(1) IMP => N6-(1,2-Dicarboxyethyl)-AMP. GTP + IMP + L-Aspartate <=> GDP + Orthophosphate + N6-(1,2-Dicarboxyethyl)-AMP (R01135, EC 6.3.4.4). Catalysed by adenylosuccinate synthase: purA (BSU40420).
(2) N6-(1,2-Dicarboxyethyl)-AMP => AMP. N6-(1,2-Dicarboxyethyl)-AMP <=> Fumarate + AMP (R01083, EC 4.3.2.2). Catalysed by adenylosuccinate lyase: purB.
(3) AMP <=> ADP. ATP + AMP <=> 2 ADP (R00127, EC 2.7.4.3). Catalysed by adenylate kinase: adk (BSU01370).
(4) ADP <=> ATP. ATP + NDP <=> ADP + Nucleoside triphosphate (R00331, EC 2.7.4.6). Catalysed by nucleoside-diphosphate kinase: ndk.

[Deoxyribonucleotide biosynthesis, ADP/GDP/CDP/UDP => dATP/dGTP/dCTP/dUTP (module M00053, complete in this genome)]
(1) ADP => dADP. dADP + Thioredoxin disulfide + H2O <=> Thioredoxin + ADP (R02017, EC 1.17.4.1). Catalysed by ribonucleoside-diphosphate reductase alpha chain: nrdE (BSU17380), nrdEB (BSU20060); ribonucleoside-diphosphate reductase beta chain: nrdF (BSU17390), nrdF (BSU20040).
(2) dADP <=> dATP. ATP + dADP <=> ADP + dATP (R01137, EC 2.7.4.6). Catalysed by nucleoside-diphosphate kinase: ndk.
(3) New starting compound: GDP => dGDP. dGDP + Thioredoxin disulfide + H2O <=> GDP + Thioredoxin (R02019, EC 1.17.4.1). Catalysed by ribonucleoside-diphosphate reductase alpha chain: nrdE, nrdEB; ribonucleoside-diphosphate reductase beta chain: nrdF.
(4) dGDP <=> dGTP. ATP + dGDP <=> ADP + dGTP (R01857, EC 2.7.4.6). Catalysed by nucleoside-diphosphate kinase: ndk.
(5) New starting compound: CDP => dCDP. dCDP + Thioredoxin disulfide + H2O <=> Thioredoxin + CDP (R02024, EC 1.17.4.1). Catalysed by ribonucleoside-diphosphate reductase alpha chain: nrdE, nrdEB; ribonucleoside-diphosphate reductase beta chain: nrdF.
(6) dCDP => dCTP. ATP + dCDP <=> ADP + dCTP (R02326, EC 2.7.4.6). Catalysed by nucleoside-diphosphate kinase: ndk.
(7) New starting compound: UDP => dUDP. dUDP + Thioredoxin disulfide + H2O <=> Thioredoxin + UDP (R02018, EC 1.17.4.1). Catalysed by ribonucleoside-diphosphate reductase alpha chain: nrdE, nrdEB; ribonucleoside-diphosphate reductase beta chain: nrdF.
(8) dUDP => dUTP. ATP + dUDP <=> ADP + dUTP (R02331, EC 2.7.4.6). Catalysed by nucleoside-diphosphate kinase: ndk.

[Guanine ribonucleotide degradation, GMP => Urate (module M00959, complete in this genome)]
(1) GMP => Guanosine. GMP + H2O <=> Guanosine + Orthophosphate (R01227, EC 3.1.3.5). Catalysed by 2',3'-cyclic-nucleotide 2'-phosphodiesterase / 3'-nucleotidase / 5'-nucleotidase: yfkN.
(2) Guanosine <=> Guanine. Guanosine + Orthophosphate <=> Guanine + alpha-D-Ribose 1-phosphate (R02147, EC 2.4.2.1). Catalysed by purine-nucleoside phosphorylase: pupG; purine-nucleoside phosphorylase: deoD; purine-nucleoside/S-methyl-5'-thioadenosine phosphorylase / adenosine deaminase: ylmD.
(3) Guanine => Xanthine. Guanine + H2O <=> Xanthine + Ammonia (R01676, EC 3.5.4.3). Catalysed by guanine deaminase: guaD (BSU13170).
(4) Xanthine => Urate. Reaction R02103 (pucD, pucC, pucE), as in step 7 of module M00958.

[Purine degradation, xanthine => urea (module M00546, partly present)]
(1) Xanthine => Urate. Reaction R02103 (pucD, pucC, pucE), as in step 7 of module M00958.
(2) Urate => 5-Hydroxyisourate. Urate + Oxygen + H2O <=> 5-Hydroxyisourate + Hydrogen peroxide (R02106, EC 1.7.3.3). Catalysed by urate oxidase / 2-oxo-4-hydroxy-4-carboxy-5-ureidoimidazoline decarboxylase: pucL (BSU32450).
(3) 5-Hydroxyisourate => 5-Hydroxy-2-oxo-4-ureido-2,5-dihydro-1H-imidazole-5-carboxylate. 5-Hydroxyisourate + H2O <=> 5-Hydroxy-2-oxo-4-ureido-2,5-dihydro-1H-imidazole-5-carboxylate (R06601, EC 3.5.2.17). Catalysed by 5-hydroxyisourate hydrolase: pucM (BSU32460).
(4) 5-Hydroxy-2-oxo-4-ureido-2,5-dihydro-1H-imidazole-5-carboxylate => (S)-Allantoin. 5-Hydroxy-2-oxo-4-ureido-2,5-dihydro-1H-imidazole-5-carboxylate <=> (S)-Allantoin + CO2 (R06604, EC 4.1.1.97). Catalysed by urate oxidase / 2-oxo-4-hydroxy-4-carboxy-5-ureidoimidazoline decarboxylase: pucL.
(5) (S)-Allantoin <=> Allantoate. (S)-Allantoin + H2O <=> Allantoate (R02425, EC 3.5.2.5). Catalysed by allantoinase: pucH (BSU32410).
(6) Allantoate <=> Urea. Reaction R02422. No gene is listed for this step.

[Further reactions]
D-Ribose 5-phosphate => 5-Phospho-alpha-D-ribose 1-diphosphate. ATP + D-Ribose 5-phosphate <=> AMP + 5-Phospho-alpha-D-ribose 1-diphosphate (R01049, EC 2.7.6.1). Catalysed by ribose-phosphate pyrophosphokinase: prs (BSU00510).
1-(5'-Phosphoribosyl)-5-amino-4-imidazolecarboxamide <=> 5-Amino-4-imidazolecarboxyamide. 1-(5'-Phosphoribosyl)-5-amino-4-imidazolecarboxamide + Diphosphate <=> 5-Amino-4-imidazolecarboxyamide + 5-Phospho-alpha-D-ribose 1-diphosphate (R04378, EC 2.4.2.7). Catalysed by adenine phosphoribosyltransferase: apt (BSU27610).
Adenine => Hypoxanthine. Adenine + H2O <=> Hypoxanthine + Ammonia (R01244, EC 3.5.4.2). Catalysed by adenine deaminase: yerA (BSU06560), adeC (BSU14520).
Hypoxanthine => IMP. IMP + Diphosphate <=> Hypoxanthine + 5-Phospho-alpha-D-ribose 1-diphosphate (R01132, EC 2.4.2.8). Catalysed by hypoxanthine phosphoribosyltransferase: hprT (BSU00680).
Adenine <=> Deoxyadenosine. Deoxyadenosine + Orthophosphate <=> Adenine + 2-Deoxy-D-ribose 1-phosphate (R02557, EC 2.4.2.1). Catalysed by purine-nucleoside phosphorylase: pupG; purine-nucleoside phosphorylase: deoD.
Deoxyadenosine => dAMP. ATP + Deoxyadenosine <=> ADP + dAMP (R02089, EC 2.7.1.76). Catalysed by deoxyadenosine/deoxycytidine kinase: dck (BSU00140).
dAMP <=> dADP. ATP + dAMP <=> ADP + dADP (R01547, EC 2.7.4.3). Catalysed by adenylate kinase: adk.
dAMP <=> Deoxyadenosine. dAMP + H2O <=> Deoxyadenosine + Orthophosphate (R02088, EC 3.1.3.5). Catalysed by 2',3'-cyclic-nucleotide 2'-phosphodiesterase / 3'-nucleotidase / 5'-nucleotidase: yfkN.
Deoxyinosine <=> Hypoxanthine. Deoxyinosine + Orthophosphate <=> Hypoxanthine + 2-Deoxy-D-ribose 1-phosphate (R02748, EC 2.4.2.1). Catalysed by purine-nucleoside phosphorylase: pupG; purine-nucleoside phosphorylase: deoD.
AMP <=> Adenine. AMP + Diphosphate <=> Adenine + 5-Phospho-alpha-D-ribose 1-diphosphate (R00190, EC 2.4.2.7). Catalysed by adenine phosphoribosyltransferase: apt.
Adenosine <=> Adenine. Adenosine + Orthophosphate <=> Adenine + alpha-D-Ribose 1-phosphate (R01561, EC 2.4.2.1). Catalysed by purine-nucleoside phosphorylase: pupG; purine-nucleoside phosphorylase: deoD; purine-nucleoside/S-methyl-5'-thioadenosine phosphorylase / adenosine deaminase: ylmD.
Xanthine => Xanthosine 5'-phosphate. Xanthosine 5'-phosphate + Diphosphate <=> Xanthine + 5-Phospho-alpha-D-ribose 1-diphosphate (R02142, EC 2.4.2.22, 2.4.2.8). Catalysed by hypoxanthine phosphoribosyltransferase: hprT; xanthine phosphoribosyltransferase: xpt (BSU22070).
Xanthosine 5'-phosphate => Xanthosine. Xanthosine 5'-phosphate + H2O <=> Xanthosine + Orthophosphate (R02719, EC 3.1.3.5). Catalysed by 2',3'-cyclic-nucleotide 2'-phosphodiesterase / 3'-nucleotidase / 5'-nucleotidase: yfkN.
Xanthosine <=> Xanthine. Xanthosine + Orthophosphate <=> Xanthine + alpha-D-Ribose 1-phosphate (R02297, EC 2.4.2.1). Catalysed by purine-nucleoside phosphorylase: pupG; purine-nucleoside phosphorylase: deoD.
Allantoate => (S)-Ureidoglycine. Allantoate + H2O <=> (S)-Ureidoglycine + Ammonia + CO2 (R02423, EC 3.5.3.9). Catalysed by allantoate deiminase: yurH (BSU32530).
Urea => HCO3- + Ammonia. Urea + 2 H2O <=> HCO3- + 2 Ammonia (R13420, EC 3.5.1.5). Catalysed by urease subunit alpha: ureC (BSU36640); urease subunit beta: ureB (BSU36650); urease subunit gamma: ureA (BSU36660).
(S)-Ureidoglycine => Glycine + Oxalureate. (S)-Ureidoglycine + Glyoxylate <=> Glycine + Oxalureate (R10908, EC 2.6.1.112). Catalysed by (S)-ureidoglycine---glyoxylate transaminase: pucG (BSU32520).
P1,P4-Bis(5'-adenosyl)tetraphosphate => ADP. P1,P4-Bis(5'-adenosyl)tetraphosphate + H2O <=> 2 ADP (R00125, EC 3.6.1.41). Catalysed by bis(5'-nucleosyl)-tetraphosphatase (symmetrical): yqeK (BSU25630).
GMP => IMP. IMP + Ammonia + NADP+ <=> GMP + NADPH + H+ (R01134, EC 1.7.1.7). Catalysed by GMP reductase: guaC (BSU32130).
Guanine => GMP. GMP + Diphosphate <=> Guanine + 5-Phospho-alpha-D-ribose 1-diphosphate (R01229, EC 2.4.2.22, 2.4.2.8). Catalysed by hypoxanthine phosphoribosyltransferase: hprT; xanthine phosphoribosyltransferase: xpt.
dGTP => dGMP. dGTP + H2O <=> dGMP + Diphosphate (R01855, EC 3.6.1.-). Catalysed by XTP/dITP diphosphohydrolase: ysnA (BSU28360).
dGMP <=> Deoxyguanosine. dGMP + H2O <=> Deoxyguanosine + Orthophosphate (R01968, EC 3.1.3.5). Catalysed by 2',3'-cyclic-nucleotide 2'-phosphodiesterase / 3'-nucleotidase / 5'-nucleotidase: yfkN.
Deoxyguanosine <=> dGMP. ATP + Deoxyguanosine <=> ADP + dGMP (R01967, EC 2.7.1.113). Catalysed by deoxyguanosine kinase: dgk (BSU00150).
dGMP <=> dGDP. ATP + dGMP <=> ADP + dGDP (R02090, EC 2.7.4.8). Catalysed by guanylate kinase: gmk.
N6-Succino-2-amino-2'-deoxyadenylate => dZMP. N6-Succino-2-amino-2'-deoxyadenylate <=> dZMP + Fumarate (R12851, EC 4.3.2.2). Catalysed by adenylosuccinate lyase: purB.
dZMP => dZDP. dZMP + ATP <=> dZDP + ADP (R12852, EC 2.7.4.8). Catalysed by guanylate kinase: gmk.
dZDP => dZTP. dZDP + ATP <=> dZTP + ADP (R12853, EC 2.7.4.6). Catalysed by nucleoside-diphosphate kinase: ndk.
Deoxyguanosine <=> Guanine. Deoxyguanosine + Orthophosphate <=> Guanine + 2-Deoxy-D-ribose 1-phosphate (R01969, EC 2.4.2.1). Catalysed by purine-nucleoside phosphorylase: pupG; purine-nucleoside phosphorylase: deoD.
GTP => Guanosine 3'-diphosphate 5'-triphosphate. ATP + GTP <=> AMP + Guanosine 3'-diphosphate 5'-triphosphate (R00429, EC 2.7.6.5). Catalysed by GTP diphosphokinase / guanosine-3',5'-bis(diphosphate) 3'-diphosphatase: relA (BSU27600); GTP pyrophosphokinase: yjbM (BSU11600), ywaC (BSU38480).
Guanosine 3',5'-bis(diphosphate) <=> GDP. Guanosine 3',5'-bis(diphosphate) + H2O <=> GDP + Diphosphate (R00336, EC 3.1.7.2). Catalysed by GTP diphosphokinase / guanosine-3',5'-bis(diphosphate) 3'-diphosphatase: relA.
IDP <=> ITP. ATP + IDP <=> ADP + ITP (R00722, EC 2.7.4.6). Catalysed by nucleoside-diphosphate kinase: ndk.
ITP => IMP. ITP + H2O <=> IMP + Diphosphate (R00720, EC 3.6.1.66). Catalysed by XTP/dITP diphosphohydrolase: ysnA.
ADP-ribose => D-Ribose 5-phosphate. ADP-ribose + H2O <=> AMP + D-Ribose 5-phosphate (R01054, EC 3.6.1.13, 3.6.1.-). Catalysed by ADP-ribose diphosphatase: nudF (BSU23610).
alpha-D-Ribose 1-phosphate <=> D-Ribose 5-phosphate (R01057, EC 5.4.2.2, 5.4.2.7). Catalysed by phosphoglucomutase: pgcA (BSU09310); phosphopentomutase: drm (BSU23500).
XTP => Xanthosine 5'-phosphate. XTP + H2O <=> Xanthosine 5'-phosphate + Diphosphate (R02720, EC 3.6.1.66). Catalysed by XTP/dITP diphosphohydrolase: ysnA.
dIDP <=> dITP. ATP + dIDP <=> ADP + dITP (R03530, EC 2.7.4.6). Catalysed by nucleoside-diphosphate kinase: ndk.
dITP => 2'-Deoxyinosine 5'-phosphate. dITP + H2O <=> 2'-Deoxyinosine 5'-phosphate + Diphosphate (R03531, EC 3.6.1.66). Catalysed by XTP/dITP diphosphohydrolase: ysnA.
2',3'-Cyclic AMP => 3'-AMP. 2',3'-Cyclic AMP + H2O <=> 3'-AMP (R03537, EC 3.1.4.16). Catalysed by 2',3'-cyclic-nucleotide 2'-phosphodiesterase / 3'-nucleotidase / 5'-nucleotidase: yfkN; 2',3'-cyclic-nucleotide 2'-phosphodiesterase: ymdB (BSU16970).
3'-AMP => Adenosine. 3'-AMP + H2O <=> Adenosine + Orthophosphate (R01562, EC 3.1.3.6). Catalysed by 2',3'-cyclic-nucleotide 2'-phosphodiesterase / 3'-nucleotidase / 5'-nucleotidase: yfkN.
2',3'-Cyclic GMP => Guanosine 3'-phosphate. 2',3'-Cyclic GMP + H2O <=> Guanosine 3'-phosphate (R05135, EC 3.1.4.16). Catalysed by 2',3'-cyclic-nucleotide 2'-phosphodiesterase / 3'-nucleotidase / 5'-nucleotidase: yfkN; 2',3'-cyclic-nucleotide 2'-phosphodiesterase: ymdB.
Guanosine 3'-phosphate => Guanosine. Guanosine 3'-phosphate + H2O <=> Guanosine + Orthophosphate (R02148, EC 3.1.3.6). Catalysed by 2',3'-cyclic-nucleotide 2'-phosphodiesterase / 3'-nucleotidase / 5'-nucleotidase: yfkN.
Sulfate => Adenylyl sulfate. ATP + Sulfate <=> Diphosphate + Adenylyl sulfate (R00529, EC 2.7.7.4). Catalysed by sulfate adenylyltransferase: sat (BSU10920), sat (BSU15590).
Adenylyl sulfate => 3'-Phosphoadenylyl sulfate. ATP + Adenylyl sulfate <=> ADP + 3'-Phosphoadenylyl sulfate (R00509, EC 2.7.1.25). Catalysed by adenylylsulfate kinase: yisZ (BSU10910), cysC (BSU15600).

[Compounds on the reference map, across all species]
ATP; ADP; CO2; Ammonia; AMP; GDP; Glycine; DNA; GTP; RNA; Glyoxylate; 3'-Phosphoadenylyl sulfate; Adenosine 3',5'-bisphosphate; Sulfate; L-Glutamine; ITP; Urea; IDP; D-Ribose 5-phosphate; 5-Phospho-alpha-D-ribose 1-diphosphate; IMP; dATP; GMP; Adenine; Carbamoyl phosphate; dADP; Oxalate; Adenosine; Adenylyl sulfate; Guanine; Hypoxanthine; dGTP; HCO3-; Inosine; ADP-ribose; Deoxyguanosine; dAMP; dGDP; dGMP; Urate; Xanthine; Guanosine; Allantoate; Deoxyadenosine; 3',5'-Cyclic AMP; (S)-Ureidoglycolate; alpha-D-Ribose 1-phosphate; Xanthosine 5'-phosphate; XTP; Oxalureate; 3',5'-Cyclic GMP; Guanosine 3',5'-bis(diphosphate); P1,P4-Bis(5'-adenosyl)tetraphosphate; P1,P4-Bis(5'-guanosyl) tetraphosphate; dIDP; dITP; 3'-AMP; Oxamate; Xanthosine; (S)-Ureidoglycine; (R)(-)-Allantoin; (S)-Allantoin; 2',3'-Cyclic AMP; N-Formiminoglycine; 5-Phosphoribosylamine; Aminoimidazole ribotide; Adenosine tetraphosphate; Inosine 5'-tetraphosphate; N6-(1,2-Dicarboxyethyl)-AMP; 5'-Phosphoribosylglycinamide; 5-Amino-4-imidazolecarboxyamide; 5'-Phosphoribosyl-N-formylglycinamide; P1,P4-Bis(5'-xanthosyl) tetraphosphate; Guanosine 3'-diphosphate 5'-triphosphate; 2-(Formamido)-N1-(5'-phosphoribosyl)acetamidine; 1-(5'-Phosphoribosyl)-5-amino-4-imidazolecarboxamide; 1-(5'-Phosphoribosyl)-5-formamido-4-imidazolecarboxamide; 1-(5-Phospho-D-ribosyl)-5-amino-4-imidazolecarboxylate; 1-(5'-Phosphoribosyl)-5-amino-4-(N-succinocarboxamide)-imidazole; 5-Aminoimidazole; Deoxyinosine; Urate-3-ribonucleoside; 5-Ureido-4-imidazole carboxylate; 5-Amino-4-imidazole carboxylate; Acetyl adenylate; Guanosine 3'-phosphate; 2',3'-Cyclic GMP; Imidazolone; 2'-Deoxyinosine 5'-phosphate; P1,P3-Bis(5'-adenosyl) triphosphate; 5'-Benzoylphosphoadenosine; 5'-Butyrylphosphoinosine; 5-Hydroxyisourate; 5-Hydroxy-2-oxo-4-ureido-2,5-dihydro-1H-imidazole-5-carboxylate; 5-Carboxyamino-1-(5-phospho-D-ribosyl)imidazole; N6-Succino-2-amino-2'-deoxyadenylate; dZMP; dZDP; dZTP; 8-Hydroxyadenine; 2,8-Dihydroxyadenine

[Modules complete in this genome]
De novo purine biosynthesis, PRPP + glutamine => IMP (M00048)
Adenine ribonucleotide biosynthesis, IMP => ADP,ATP (M00049)
Guanine ribonucleotide biosynthesis, IMP => GDP,GTP (M00050)
Deoxyribonucleotide biosynthesis, ADP/GDP/CDP/UDP => dATP/dGTP/dCTP/dUTP (M00053)
PRPP biosynthesis, ribose-5P => PRPP (M00005)
Guanine ribonucleotide degradation, GMP => Urate (M00959)
Adenine ribonucleotide degradation, AMP => Urate (M00958)

[Related pathways]
Pentose phosphate pathway; Arginine biosynthesis; Alanine, aspartate and glutamate metabolism; Glycine, serine and threonine metabolism; Histidine metabolism; Glyoxylate and dicarboxylate metabolism; Thiamine metabolism; Riboflavin metabolism; Folate biosynthesis

[References]
Cusa E et al. Genetic analysis of a chromosomal region containing genes required for assimilation of allantoin nitrogen and linked glyoxylate metabolism in Escherichia coli. J Bacteriol 181:7479-84 (1999) doi:10.1128/JB.181.24.7479-7484.1999
Xi H et al. Purine catabolism in Escherichia coli and function of xanthine dehydrogenase in purine salvage. J Bacteriol 182:5332-41 (2000) doi:10.1128/JB.182.19.5332-5341.2000
